Protein biosynthesis > ribosome biogenesis > small ribosomal subunit (SSU)
Lupinus albus, MapMan bin assignment (PLAZA 5.0)

Identifier: 17.1.3
Parent bin: Protein biosynthesis > ribosome biogenesis
Child terms with annotated genes: Protein biosynthesis > ribosome biogenesis > small ribosomal subunit (SSU) > SSU proteome (139); Protein biosynthesis > ribosome biogenesis > small ribosomal subunit (SSU) > SSU processome (33)

Protein biosynthesis > ribosome biogenesis > small ribosomal subunit (SSU) > SSU proteome (139):
Lalb_Chr01g0002421, Lalb_Chr01g0009791, Lalb_Chr01g0012091, Lalb_Chr01g0017661, Lalb_Chr01g0019021, Lalb_Chr01g0022071, Lalb_Chr02g0141561, Lalb_Chr02g0145081, Lalb_Chr02g0148651, Lalb_Chr02g0153651, Lalb_Chr02g0156881, Lalb_Chr02g0158981, Lalb_Chr03g0025541, Lalb_Chr03g0035511, Lalb_Chr03g0041331, Lalb_Chr04g0250411, Lalb_Chr04g0252381, Lalb_Chr04g0253831, Lalb_Chr04g0261151, Lalb_Chr04g0264411, Lalb_Chr05g0211041, Lalb_Chr05g0211701, Lalb_Chr05g0214471, Lalb_Chr05g0216741, Lalb_Chr05g0218501,
Lalb_Chr05g0219291, Lalb_Chr05g0219601, Lalb_Chr05g0221251, Lalb_Chr05g0221861, Lalb_Chr05g0222201, Lalb_Chr05g0222441, Lalb_Chr05g0224551, Lalb_Chr05g0225421, Lalb_Chr06g0161621, Lalb_Chr06g0161711, Lalb_Chr06g0165031, Lalb_Chr06g0165241, Lalb_Chr06g0167061, Lalb_Chr06g0167961, Lalb_Chr06g0171421, Lalb_Chr06g0175021, Lalb_Chr07g0177401, Lalb_Chr07g0177951, Lalb_Chr07g0179461, Lalb_Chr07g0188581, Lalb_Chr07g0189821, Lalb_Chr07g0189981, Lalb_Chr07g0191171, Lalb_Chr08g0231121, Lalb_Chr08g0233641,
Lalb_Chr08g0239051, Lalb_Chr08g0246661, Lalb_Chr09g0319911, Lalb_Chr09g0320841, Lalb_Chr09g0324491, Lalb_Chr09g0326301, Lalb_Chr09g0327711, Lalb_Chr09g0328421, Lalb_Chr09g0328611, Lalb_Chr09g0328631, Lalb_Chr09g0330091, Lalb_Chr09g0330511, Lalb_Chr09g0330861, Lalb_Chr09g0330951, Lalb_Chr09g0331301, Lalb_Chr10g0101221, Lalb_Chr10g0103231, Lalb_Chr10g0105271, Lalb_Chr11g0067881, Lalb_Chr11g0067931, Lalb_Chr11g0072991, Lalb_Chr11g0075331, Lalb_Chr12g0196811, Lalb_Chr12g0197361, Lalb_Chr12g0198481,
Lalb_Chr12g0208231, Lalb_Chr12g0208961, Lalb_Chr12g0210001, Lalb_Chr13g0292261, Lalb_Chr13g0299541, Lalb_Chr13g0301241, Lalb_Chr13g0303311, Lalb_Chr13g0304061, Lalb_Chr14g0363611, Lalb_Chr14g0370791, Lalb_Chr14g0371091, Lalb_Chr14g0373111, Lalb_Chr15g0083511, Lalb_Chr15g0084051, Lalb_Chr15g0085431, Lalb_Chr15g0086911, Lalb_Chr15g0087311, Lalb_Chr16g0377061, Lalb_Chr16g0382161, Lalb_Chr16g0383881, Lalb_Chr16g0384841, Lalb_Chr16g0385081, Lalb_Chr16g0386691, Lalb_Chr16g0387521, Lalb_Chr16g0387631,
Lalb_Chr16g0389641, Lalb_Chr17g0343361, Lalb_Chr17g0344961, Lalb_Chr17g0346881, Lalb_Chr18g0051701, Lalb_Chr18g0052471, Lalb_Chr18g0053911, Lalb_Chr18g0055561, Lalb_Chr18g0056011, Lalb_Chr18g0059491, Lalb_Chr19g0125961, Lalb_Chr19g0138751, Lalb_Chr19g0140391, Lalb_Chr20g0111141, Lalb_Chr20g0112971, Lalb_Chr20g0113471, Lalb_Chr20g0114541, Lalb_Chr20g0116321, Lalb_Chr20g0118021, Lalb_Chr20g0118361, Lalb_Chr20g0121711, Lalb_Chr21g0305251, Lalb_Chr21g0305591, Lalb_Chr21g0308141, Lalb_Chr21g0314661,
Lalb_Chr21g0316941, Lalb_Chr21g0318411, Lalb_Chr22g0351491, Lalb_Chr22g0353141, Lalb_Chr22g0353321, Lalb_Chr23g0265351, Lalb_Chr23g0276411, Lalb_Chr24g0397861, Lalb_Chr24g0398021, Lalb_Chr25g0278921, Lalb_Chr25g0287721, Lalb_Chr25g0287731, Lalb_Chr25g0288131, Lalb_Chr25g0289261

Protein biosynthesis > ribosome biogenesis > small ribosomal subunit (SSU) > SSU processome (33):
Lalb_Chr13g0291551, Lalb_Chr18g0059201, Lalb_Chr24g0394161, Lalb_Chr10g0105941, Lalb_Chr21g0316111, Lalb_Chr04g0251341, Lalb_Chr20g0112451, Lalb_Chr18g0046951, Lalb_Chr20g0109051, Lalb_Chr16g0389591, Lalb_Chr13g0297781, Lalb_Chr03g0033831, Lalb_Chr01g0018571, Lalb_Chr18g0057911, Lalb_Chr03g0030271, Lalb_Chr16g0377811, Lalb_Chr07g0177141, Lalb_Chr11g0073441, Lalb_Chr15g0082451, Lalb_Chr02g0143021, Lalb_Chr04g0248471, Lalb_Chr07g0182801, Lalb_Chr14g0368121, Lalb_Chr12g0201611, Lalb_Chr22g0355711,
Lalb_Chr20g0115311, Lalb_Chr08g0233091, Lalb_Chr25g0280621, Lalb_Chr25g0284481, Lalb_Chr21g0316901, Lalb_Chr19g0134621, Lalb_Chr21g0313111, Lalb_Chr25g0284541
